IMP biosynthesis via de novo pathway in Mycobacterium talmoniae

Class: Purine metabolism. Proteins placed by automatic annotation (unreviewed entries).

Sub-pathway: IMP from 5-formamido-1-(5-phospho-D-ribosyl)imidazole-4-carboxamide
Step 1 of 1: IMP cyclohydrolase (EC 3.5.4.10); phosphoribosylaminoimidazolecarboxamide formyltransferase (EC 2.1.2.3). Genes: purH (BKN37_10620, A0A1S1NJN9)
  IMP + H2O = 5-formamido-1-(5-phospho-D-ribosyl)imidazole-4-carboxamide [RHEA:18445]
  (6R)-10-formyltetrahydrofolate + 5-amino-1-(5-phospho-beta-D-ribosyl)imidazole-4-carboxamide = 5-formamido-1-(5-phospho-D-ribosyl)imidazole-4-carboxamide + (6S)-5,6,7,8-tetrahydrofolate [RHEA:22192]

Sub-pathway: N(1)-(5-phospho-D-ribosyl)glycinamide from 5-phospho-alpha-D-ribose 1-diphosphate
Step 1 of 2: amidophosphoribosyltransferase (EC 2.4.2.14). Genes: purF (BKN37_17490, A0A1S1NGE6)
  5-phospho-beta-D-ribosylamine + L-glutamate + diphosphate = 5-phospho-alpha-D-ribose 1-diphosphate + L-glutamine + H2O [RHEA:14905]
Step 2 of 2: phosphoribosylamine--glycine ligase (EC 6.3.4.13). Genes: purD (BKN37_17275, A0A1S1NGL8)
  5-phospho-beta-D-ribosylamine + glycine + ATP = N(1)-(5-phospho-beta-D-ribosyl)glycinamide + ADP + phosphate + H(+) [RHEA:17453]

Sub-pathway: N(2)-formyl-N(1)-(5-phospho-D-ribosyl)glycinamide from N(1)-(5-phospho-D-ribosyl)glycinamide (10-formyl THF route)
Step 1 of 1: phosphoribosylglycinamide formyltransferase 1 (EC 2.1.2.2). Genes: purN (BKN37_10625, A0A1S1NIQ0)
  N(1)-(5-phospho-beta-D-ribosyl)glycinamide + (6R)-10-formyltetrahydrofolate = N(2)-formyl-N(1)-(5-phospho-beta-D-ribosyl)glycinamide + (6S)-5,6,7,8-tetrahydrofolate + H(+) [RHEA:15053]

Sub-pathway: 5-amino-1-(5-phospho-D-ribosyl)imidazole from N(2)-formyl-N(1)-(5-phospho-D-ribosyl)glycinamide
Step 1 of 2: phosphoribosylformylglycinamidine synthase (EC 6.3.5.3). Genes: purS (BKN37_14920, A0A1S1NGB8), purL (BKN37_14950, A0A1S1NHV8)
  N(2)-formyl-N(1)-(5-phospho-beta-D-ribosyl)glycinamide + L-glutamine + ATP + H2O = 2-formamido-N(1)-(5-O-phospho-beta-D-ribosyl)acetamidine + L-glutamate + ADP + phosphate + H(+) [RHEA:17129]
Step 1 of 2: phosphoribosylformylglycinamidine synthase (EC 6.3.5.3); glutaminase (EC 3.5.1.2). Genes: purQ (BKN37_14925, A0A1S1NHJ8)
  N(2)-formyl-N(1)-(5-phospho-beta-D-ribosyl)glycinamide + L-glutamine + ATP + H2O = 2-formamido-N(1)-(5-O-phospho-beta-D-ribosyl)acetamidine + L-glutamate + ADP + phosphate + H(+) [RHEA:17129]
  L-glutamine + H2O = L-glutamate + NH4(+) [RHEA:15889]
Step 2 of 2: phosphoribosylformylglycinamidine cyclo-ligase (EC 6.3.3.1). Genes: purM (BKN37_17495, A0A1S1NGI1)
  2-formamido-N(1)-(5-O-phospho-beta-D-ribosyl)acetamidine + ATP = 5-amino-1-(5-phospho-beta-D-ribosyl)imidazole + ADP + phosphate + H(+) [RHEA:23032]

Sub-pathway: 5-amino-1-(5-phospho-D-ribosyl)imidazole-4-carboxylate from 5-amino-1-(5-phospho-D-ribosyl)imidazole (N5-CAIR route)
Step 1 of 2: 5-(carboxyamino)imidazole ribonucleotide synthase (EC 6.3.4.18). Genes: purK (BKN37_20535, A0A1S1NGW5)
  5-amino-1-(5-phospho-beta-D-ribosyl)imidazole + hydrogencarbonate + ATP = 5-carboxyamino-1-(5-phospho-D-ribosyl)imidazole + ADP + phosphate + 2 H(+) [RHEA:19317]
Step 2 of 2: 5-(carboxyamino)imidazole ribonucleotide mutase (EC 5.4.99.18). Genes: purE (BKN37_20530, A0A1S1NEK1)
  5-carboxyamino-1-(5-phospho-D-ribosyl)imidazole + H(+) = 5-amino-1-(5-phospho-D-ribosyl)imidazole-4-carboxylate [RHEA:13193]

Sub-pathway: 5-amino-1-(5-phospho-D-ribosyl)imidazole-4-carboxamide from 5-amino-1-(5-phospho-D-ribosyl)imidazole-4-carboxylate
Step 1 of 2: phosphoribosylaminoimidazolesuccinocarboxamide synthase (EC 6.3.2.6). Genes: purC (BKN37_14885, A0A1S1NKY5)
  5-amino-1-(5-phospho-D-ribosyl)imidazole-4-carboxylate + L-aspartate + ATP = (2S)-2-[5-amino-1-(5-phospho-beta-D-ribosyl)imidazole-4-carboxamido]succinate + ADP + phosphate + 2 H(+) [RHEA:22628]
Step 2 of 2: adenylosuccinate lyase (EC 4.3.2.2). Genes: BKN37_14865 (A0A1S1NGA6)
  (2S)-2-[5-amino-1-(5-phospho-beta-D-ribosyl)imidazole-4-carboxamido]succinate = 5-amino-1-(5-phospho-beta-D-ribosyl)imidazole-4-carboxamide + fumarate [RHEA:23920]
  N(6)-(1,2-dicarboxyethyl)-AMP = fumarate + AMP [RHEA:16853]

Sub-pathway: formate from 10-formyl-5,6,7,8-tetrahydrofolate
Step 1 of 1: formyltetrahydrofolate deformylase (EC 3.5.1.10). Genes: purU (BKN37_07065, A0A1S1NMB6)
  (6R)-10-formyltetrahydrofolate + H2O = (6S)-5,6,7,8-tetrahydrofolate + formate + H(+) [RHEA:19833]
